AMP biosynthesis via de novo pathway in Corynebacterium lowii

Class: Purine metabolism. Proteins placed by automatic annotation (unreviewed entries).

Sub-pathway: AMP from IMP
Step 1 of 2: adenylosuccinate synthase (EC 6.3.4.4). Genes: purA (Clow_01478, A0A0Q0YUW4)
  IMP + L-aspartate + GTP = N(6)-(1,2-dicarboxyethyl)-AMP + GDP + phosphate + 2 H(+) [RHEA:15753]
Step 2 of 2: adenylosuccinate lyase (EC 4.3.2.2). Genes: purB (Clow_02203, A0A0N8VZI6)
  (2S)-2-[5-amino-1-(5-phospho-beta-D-ribosyl)imidazole-4-carboxamido]succinate = 5-amino-1-(5-phospho-beta-D-ribosyl)imidazole-4-carboxamide + fumarate [RHEA:23920]
  N(6)-(1,2-dicarboxyethyl)-AMP = fumarate + AMP [RHEA:16853]
